Coenzyme A biosynthesis in Thalassococcus profundi

Class: Cofactor biosynthesis. Proteins placed by automatic annotation (unreviewed entries).

Sub-pathway: CoA from (R)-pantothenate
Step 1 of 5: pantothenate kinase (EC 2.7.1.33). Genes: coaX (DU478_16200, A0A369TIU9)
  (R)-pantothenate + ATP = (R)-4'-phosphopantothenate + ADP + H(+) [RHEA:16373]
Step 3 of 5: phosphopantothenoylcysteine decarboxylase (EC 4.1.1.36); phosphopantothenate--cysteine ligase (CTP) (EC 6.3.2.5). Genes: coaBC (DU478_15715, A0A369TMJ4)
  N-[(R)-4-phosphopantothenoyl]-L-cysteine + H(+) = (R)-4'-phosphopantetheine + CO2 [RHEA:16793]
  (R)-4'-phosphopantothenate + L-cysteine + CTP = N-[(R)-4-phosphopantothenoyl]-L-cysteine + CMP + diphosphate + H(+) [RHEA:19397]
Step 4 of 5: pantetheine-phosphate adenylyltransferase (EC 2.7.7.3). Genes: coaD (DU478_08250, A0A369TR59)
  (R)-4'-phosphopantetheine + ATP + H(+) = 3'-dephospho-CoA + diphosphate [RHEA:19801]
Step 5 of 5: dephospho-CoA kinase (EC 2.7.1.24). Genes: coaE (DU478_02020, A0A369TSV9)
  3'-dephospho-CoA + ATP = ADP + CoA + H(+) [RHEA:18245]
